Organism: Zhihengliuella halotolerans. Proteins placed by automatic annotation (unreviewed entries).

Sub-pathway: 2-hydroxy-3-oxobutyl phosphate from D-ribulose 5-phosphate
Step 1 of 1: 3,4-dihydroxy-2-butanone-4-phosphate synthase (EC 4.1.99.12); GTP cyclohydrolase II (EC 3.5.4.25). Genes: ribB (EV380_0755, A0A4Q8AB07)
  D-ribulose 5-phosphate = (2S)-2-hydroxy-3-oxobutyl phosphate + formate + H(+) [RHEA:18457]
  GTP + 4 H2O = 2,5-diamino-6-hydroxy-4-(5-phosphoribosylamino)-pyrimidine + formate + 2 phosphate + 3 H(+) [RHEA:23704]

Sub-pathway: 5-amino-6-(D-ribitylamino)uracil from GTP
Step 2 of 4: diaminohydroxyphosphoribosylaminopyrimidine deaminase (EC 3.5.4.26); 5-amino-6-(5-phosphoribosylamino)uracil reductase (EC 1.1.1.193). Genes: EV380_0753 (A0A4Q8AAP4)
  2,5-diamino-6-hydroxy-4-(5-phosphoribosylamino)-pyrimidine + H2O + H(+) = 5-amino-6-(5-phospho-D-ribosylamino)uracil + NH4(+) [RHEA:21868]
  5-amino-6-(5-phospho-D-ribitylamino)uracil + NADP(+) = 5-amino-6-(5-phospho-D-ribosylamino)uracil + NADPH + H(+) [RHEA:17845]

Sub-pathway: riboflavin from 2-hydroxy-3-oxobutyl phosphate and 5-amino-6-(D-ribitylamino)uracil
Step 1 of 2: 6,7-dimethyl-8-ribityllumazine synthase (EC 2.5.1.78). Genes: ribH (EV380_0756, A0A4Q8AC50), ribH (EV380_2248, A0A4Q8AEE4)
  (2S)-2-hydroxy-3-oxobutyl phosphate + 5-amino-6-(D-ribitylamino)uracil = 6,7-dimethyl-8-(1-D-ribityl)lumazine + phosphate + 2 H2O + H(+) [RHEA:26152]

Pathway: riboflavin biosynthesis (cofactor biosynthesis) in Zhihengliuella halotolerans.
